Pathway: Glycolysis / Gluconeogenesis - Mycoplasma aquilae
KEGG pathway maql00010
Organism: Mycoplasma aquilae (Prokaryotes > Bacteria > Mycoplasmatota > Mycoplasma)
The steps and any description are KEGG's general ones. This genome's genes are matched to them by orthology.
Only part of this genome's gene assignments is listed here.
Class: Metabolism > Carbohydrate metabolism

## Glycolysis, core module involving three-carbon compounds (module M00002, complete in this genome)
Step 1: Glycerone phosphate <=> D-Glyceraldehyde 3-phosphate. D-Glyceraldehyde 3-phosphate <=> Glycerone phosphate (R01015, EC 5.3.1.1). Catalysed by triosephosphate isomerase (TIM): tpiA (ACM0IS_02865).
Step 2: D-Glyceraldehyde 3-phosphate <=> 3-Phospho-D-glyceroyl phosphate. D-Glyceraldehyde 3-phosphate + Orthophosphate + NAD+ <=> 3-Phospho-D-glyceroyl phosphate + NADH + H+ (R01061, EC 1.2.1.12). Catalysed by glyceraldehyde 3-phosphate dehydrogenase (phosphorylating): gap (ACM0IS_01585).
Step 3: 3-Phospho-D-glyceroyl phosphate <=> 3-Phospho-D-glycerate. Reaction R01512.
Step 4: 3-Phospho-D-glycerate <=> 2-Phospho-D-glycerate. 2-Phospho-D-glycerate <=> 3-Phospho-D-glycerate (R01518, EC 5.4.2.12). Catalysed by 2,3-bisphosphoglycerate-independent phosphoglycerate mutase: gpmI (ACM0IS_02245).
Step 5: 2-Phospho-D-glycerate <=> Phosphoenolpyruvate. 2-Phospho-D-glycerate <=> Phosphoenolpyruvate + H2O (R00658, EC 4.2.1.11). Catalysed by enolase 1/2/3: eno (ACM0IS_00115).
Step 6: Phosphoenolpyruvate => Pyruvate. ATP + Pyruvate <=> ADP + Phosphoenolpyruvate (R00200, EC 2.7.1.40). Catalysed by pyruvate kinase: pyk (ACM0IS_00510).

## Further reactions
  D-Fructose 1,6-bisphosphate <=> Glycerone phosphate + D-Glyceraldehyde 3-phosphate (R01068, EC 4.1.2.13). Catalysed by fructose-bisphosphate aldolase, class II: fba (ACM0IS_03185).

## Modules complete in this genome
  Glycolysis, core module involving three-carbon compounds (M00002)
